Organism: Capsella grandiflora
Source: CgrandifloraCyc enzyme list, placed on PMN pathways by enzyme name (computationally predicted pathway/genome database)

Reaction steps:
1. H2O + α-D-glucopyranose 1-phosphate => phosphate + D-glucopyranose (EC 3.1.3.10; location: periplasm (sensu Gram-negative Bacteria), cytosol)
   no enzyme is linked to this step in the database
2. a ubiquinone [inner membrane (sensu Gram-negative Bacteria)] + D-glucopyranose [out] => a ubiquinol [inner membrane (sensu Gram-negative Bacteria)] + D-glucono-1,5-lactone [out] (EC 1.1.5.2; location: inner membrane (sensu Gram-negative Bacteria))
   enzyme: glucose dehydrogenase, encoded by Cagra.0402s0049, Cagra.1120s0002, Cagra.5118s0001
3. D-glucono-1,5-lactone + H2O => H+ + D-gluconate (EC 3.1.1.17; spontaneous)
4. D-glucopyranose + ATP => D-glucopyranose 6-phosphate + ADP + H+ (EC 2.7.1.1, 2.7.1.2)
   enzyme: hexokinase, encoded by Cagra.9070s0003, Cagra.0860s0001, Cagra.0380s0076, Cagra.1843s0003, Cagra.0316s0063, Cagra.1225s0091, Cagra.0495s0066
   enzyme: glucokinase, encoded by Cagra.6066s0005
   follows step 1
5. α-D-glucopyranose 1-phosphate <=> D-glucopyranose 6-phosphate (EC 5.4.2.2)
   enzyme: phosphoglucomutase, encoded by Cagra.0277s0025, Cagra.0147s0063, Cagra.0147s0073, Cagra.0605s0091, Cagra.6170s0023

Genes (16): Cagra.0402s0049, Cagra.1120s0002, Cagra.5118s0001, Cagra.9070s0003, Cagra.0860s0001, Cagra.0380s0076, Cagra.1843s0003, Cagra.0316s0063, Cagra.1225s0091, Cagra.0495s0066, Cagra.6066s0005, Cagra.0277s0025, Cagra.0147s0063, Cagra.0147s0073, Cagra.0605s0091, Cagra.6170s0023

The pathway described above is: glucose and glucose-1-phosphate degradation

Identifier: GLUCOSE1PMETAB-PWY
Pathway class: Sugar Degradation
Linked pathways: α-D-glucopyranose 1-phosphate -> glycogen degradation I -> D-galactose degradation I (Leloir pathway)
Evidence in the reference record: experimental

Summary (from the reference record of this pathway):
General Background

It is well known that Escherichia coli can use glucose as a sole source of carbon and energy. The D isomer of glucose is widely found in nature and the β-D-glucopyranose anomer is predominant in aqueous solution [Franks87]. Exogenous β-D-glucopyranose enters the cell through outer membrane porins and is then actively transported into the cell via the inner membrane phosphotransferase system (PTS) which transforms it into β-D-glucose 6-phosphate as it crosses the cell membrane. β-D-glucose 6-phosphate is also produced biosynthetically during gluconeogenesis. β-D-glucose 6-phosphate is one of the basic precursor metabolites for biosynthetic pathways. It is also a substrate for the central degradative pathways glycolysis and the pentose phosphate cycle.

Escherichia coli can also grow on exogenously supplied glucose-1-phosphate (minimal medium containing glucose 1-phosphate) as sole carbon source [PMID 1648777]. Endogenous α-D-glucopyranose 1-phosphate is an intermediate in the metabolism of glycogen and D-galactose. It is a building block for the sugar nucleotide UDP-α-D-glucose, which is used in some biosynthetic pathways. Reviewed by Mayer, C. and W. Boos in [ECOSAL] (see below).

About This Pathway

The dashed line connecting D-glucose with β-D-glucopyranose is meant to show that the pathway is possible, but incompletely defined. The anomeric form (α or β) of the D-glucose product of EC 3.1.3.10 is not specified by the EC and it was not found in the literature for the indicated phosphatases. However, if α-D-glucopyranose is produced, it may either spontaneously convert to β-D-glucopyranose, or Escherichia coli aldose-1-epimerase (mutarotase, EC 5.1.3.3) could convert it to β-D-glucopyranose [PMID 7966338] and in [PMID 4711601].

Substrates β-D-glucopyranose and α-D-glucopyranose 1-phosphate may be derived from exogenous sources, or endogenously produced, as indicated by the input pathway links. In general, the ability to utilize sugars and their modes of utilization are strain-dependent in Escherichia coli.

Exogenous β-D-glucopyranose uptake via the PTS curbs the utilization of other exogenous sugars, which is known as the glucose effect. This effect is lost if β-D-glucopyranose becomes limiting. Under these conditions β-D-glucopyranose can also enter the cell without phosphorylation, via outer membrane porins and the Mgl ABC transporter (not shown).

Endogenous β-D-glucopyranose can be produced by pathways for the degradation of glucose-containing disaccharides such as maltose (see pathway glycogen degradation I) α,α-trehalose, α-lactose and melibiose, as shown in the pathway links. In contrast to exogenous β-D-glucopyranose which is phosphorylated by the PTS, endogenous β-D-glucopyranose is phosphorylated by glucokinase before entering central metabolism, as shown in the pathway links (in [PMID 9023215]). More recently, a role for glucokinase and glucose in a complex regulatory mechanism for maltose utilization involving Glk, MalT, Mlc and PtsG has been proposed [PMID 19028900].

It is possible that high levels of β-D-glucopyranose could accumulate inside the cell under certain conditions. It has been shown that the maltose acetyltransferase product of gene maa efficiently acetylates both maltose and β-D-glucopyranose (not shown). Evidence suggests that acetylation could be a detoxification mechanism in which acetylated β-D-glucopyranose diffuses from the cell [PMID 7012137, 1856235].

There is evidence that β-D-glucopyranose can be oxidized to D-glucono-1,5-lactone (glucono-δ-lactone) by inner membrane glucose dehydrogenase. However, the fate of the D-glucono-1,5-lactone remains unclear. It has been reported that membrane vesicles from glucose-grown Escherichia coli oxidized glucose to gluconate in the presence of pyrroloquinoline quinone, a cofactor for glucose dehydrogenase [PMID 3926746]. A gluconolactonase (EC 3.1.1.17) has been partially characterized in Escherichia coli, but its D-gluconate product was not specifically identified [PMID 4625870] and no gene encoding this enzyme has been identified. D-gluconate can be degraded by a glucose utilization pathway that was described early [PMID 14882337], as shown in the pathway link. In addition, more recent work suggested possible excretion of D-gluconate although this compound was not specifically identified [PMID 20215780].

α-D-glucopyranose 1-phosphate is reversibly converted by phosphoglucomutase to α-D-glucose 6-phosphate. α-D-glucopyranose 1-phosphate is used in glycogen biosynthesis (see glycogen biosynthesis I (from ADP-D-Glucose)) and is produced during glycogen degradation (see glycogen degradation I). α-D-glucose 6-phosphate may spontaneously convert to β-D-glucose 6-phosphate in the physiological pH range [PMID 14275652]. In addition, a glucose-6-phosphate 1-epimerase had been identified in Escherichia coli ATCC 9637 that could catalyze this production of β-D-glucose 6-phosphate.

Several phosphatases may catalyze the production of D-glucose (anomeric form unspecified) from α-D-glucopyranose 1-phosphate. The product of gene agp is a periplasmic enzyme that scavenges glucose and allows Escherichia coli to grow with glucose-1-phosphate as sole carbon source [PMID 1648777] and in [PMID 12782623].

Reviewed in Mayer, C. and W. Boos (2005) "Hexose/Pentose and Hexitol/Pentitol Metabolism." EcoSal module 3.4.1 [ECOSAL].
